Pathway: Peroxisome - Anoxybacillus dikiliensis
KEGG pathway anox04146
Organism: Anoxybacillus dikiliensis (Prokaryotes > Bacteria > Bacilli > Anoxybacillus)
Genes are placed on KEGG's reference pathway by orthology. The organism may not use every step.
Only part of this genome's gene assignments is listed here.
Class: Cellular Processes > Transport and catabolism

Genes
* icd (ACPF7I_11420): isocitrate dehydrogenase [K00031; EC 1.1.1.42]
* sodA (ACPF7I_09870): superoxide dismutase, Fe-Mn family [K04564; EC 1.15.1.1]
